EMBL GEMs Rhodococcus tukisamuensis NBRC 100609: Aromatic Acid Breakdown
Organism: Rhodococcus tukisamuensis NBRC 100609
3 reactions and 2 genes.
The model file names no subsystems; reactions are grouped by the subsystem or pathway that their identifiers have in BiGG, VMH, KEGG or MetaCyc, so a group may be only a fragment of its pathway.

1. HPA permease
   H+ [periplasm] + 3 Hydroxyphenylacetic acid [periplasm] => H+ [cytosol] + 3 Hydroxyphenylacetic acid [cytosol]
   Genes: WP_072843391.1

2. HPA monooxygenase, EC 1.14.14.9
   H+ + Nicotinamide adenine dinucleotide - reduced + O2 + 3 Hydroxyphenylacetic acid => H2O + Nicotinamide adenine dinucleotide + 3-4-Dihydroxyphenylacetate  (cytosol)

3. Phenylacetic acid transport via outer membrane porin
   Phenylacetic acid [extracellular space] <=> Phenylacetic acid [periplasm]
   Genes: WP_072843006.1